# Cornified envelope formation - Thalassobellus suaedae
KEGG pathway tsx04382
Organism: Thalassobellus suaedae (Prokaryotes > Bacteria > Bacteroidota > Thalassobellus)
Projected from a reference pathway through KEGG orthologs, so not all of it need apply to this organism.
Only part of this genome's gene assignments is listed here.
Class: Organismal Systems > Development and regeneration

## Genes
* RHP49_07100: glycoside hydrolase family 30 protein [K01201; EC 3.2.1.45]
* RHP49_13535: hypothetical protein [K01201; EC 3.2.1.45]
* RHP49_14820: C1 family peptidase [K01372; EC 3.4.22.40]
* hutH (RHP49_02580): (GenBank) histidine ammonia-lyase [K01745; EC 4.3.1.3]
